Propanoate metabolism - Desulfosarcina variabilis
KEGG pathway dvr00640
Organism: Desulfosarcina variabilis (Prokaryotes > Bacteria > Thermodesulfobacteriota > Desulfosarcina)
Derived from the reference map by orthology, which does not show that the pathway is active here.
Only part of this genome's gene assignments is listed here.
Class: Metabolism > Carbohydrate metabolism

Reactions
  Propanoyl-CoA <=> Propenoyl-CoA. Electron-transferring flavoprotein + Propanoyl-CoA <=> Reduced electron-transferring flavoprotein + Propenoyl-CoA (R04432, EC 1.3.8.1). Catalysed by butyryl-CoA dehydrogenase: Dvar_32780, Dvar_71160.
  Propanoyl-CoA <=> Propionyladenylate. Propionyladenylate + CoA <=> AMP + Propanoyl-CoA (R00926, EC 6.2.1.1, 6.2.1.17). Catalysed by acetyl-CoA synthetase: Dvar_71300; propionyl-CoA synthetase: Dvar_79870.
  Propionyladenylate <=> Propanoate. ATP + Propanoate <=> Diphosphate + Propionyladenylate (R01354, EC 6.2.1.1, 6.2.1.17). Catalysed by acetyl-CoA synthetase: Dvar_71300; propionyl-CoA synthetase: Dvar_79870.
  Propanoate <=> Propanoyl-CoA. ATP + Propanoate + CoA <=> ADP + Orthophosphate + Propanoyl-CoA (R00920, EC 6.2.1.13). Catalysed by acetate---CoA ligase (ADP-forming) subunit alpha: Dvar_28060; acetate---CoA ligase (ADP-forming): Dvar_49550, Dvar_84360.
  Enzyme N6-(dihydrolipoyl)lysine => Enzyme N6-(lipoyl)lysine. Enzyme N6-(dihydrolipoyl)lysine + NAD+ <=> Enzyme N6-(lipoyl)lysine + NADH + H+ (R07618, EC 1.8.1.4). Catalysed by dihydrolipoyl dehydrogenase: Dvar_74620.
  Propanoate <=> Propanoyl-CoA. Acetyl-CoA + Propanoate <=> Acetate + Propanoyl-CoA (R00928, EC 2.8.3.1). Catalysed by propionate CoA-transferase: Dvar_03700, Dvar_79410.
  Propenoyl-CoA => Propanoyl-CoA. Propanoyl-CoA + NADP+ <=> Propenoyl-CoA + NADPH + H+ (R00919, EC 1.3.1.-). Catalysed by acrylyl-CoA reductase (NADPH): Dvar_74300.
  Acetyl-CoA => Malonyl-CoA. ATP + Acetyl-CoA + HCO3- <=> ADP + Orthophosphate + Malonyl-CoA (R00742, EC 6.4.1.2). Catalysed by acetyl-CoA carboxylase biotin carboxyl carrier protein: Dvar_76970.
  Propanal => Propane-1-ol. Propane-1-ol + NAD+ <=> Propanal + NADH + H+ (R02377, EC 1.1.1.202). Catalysed by 1,3-propanediol dehydrogenase: Dvar_13650.
  (S)-Lactate <=> Lactoyl-CoA. Lactoyl-CoA + Propanoate <=> (S)-Lactate + Propanoyl-CoA (R01449, EC 2.8.3.1). Catalysed by propionate CoA-transferase: Dvar_03700, Dvar_79410.
